AGORA2 Parabacteroides sp D13: Tyrosine metabolism
Organism: Parabacteroides sp D13
4 reactions and 8 genes.
Reactions are grouped by the subsystem they have in other AGORA2 strains.

reaction | equation | compartment | EC | gene rule | PMID
L_AROND: Arogenate dehydrogenase (NAD+) | L-Arogenate + Nicotinamide adenine dinucleotide ⇌ Carbon dioxide + Nicotinamide adenine dinucleotide - reduced + L-tyrosine | cytoplasm | 1.3.1.43 | 563193.3.2247_24.peg | -
TYRTA: Tyrosine Transaminase | 2-Oxoglutarate + L-tyrosine ⇌ 3-(4-hydroxyphenyl)pyruvate + L-glutamate | cytoplasm | 2.6.1.1, 2.6.1.5, 2.6.1.57, 2.6.1.9 | 563193.3.1618_20.peg or 563193.3.1979_21.peg or 563193.3.2192_21.peg or 563193.3.2249_16_21.peg or 563193.3.2249_16_21.peg or 563193.3.3140_21.peg or 563193.3.326_21.peg | -
PPND: prephenate dehydrogenase | Nicotinamide adenine dinucleotide + Prephenate → 3-(4-hydroxyphenyl)pyruvate + Carbon dioxide + Nicotinamide adenine dinucleotide - reduced | cytoplasm | 1.3.1.12 | 563193.3.2247_24.peg | -
PPND2: PrephenateNADP+ oxidoreductase(decarboxylating) | Nicotinamide adenine dinucleotide phosphate + Prephenate → 3-(4-hydroxyphenyl)pyruvate + Carbon dioxide + Nicotinamide adenine dinucleotide phosphate - reduced | cytoplasm | 1.3.1.13 | 563193.3.peg.2247 | -

Genes: 563193.3.2247_24.peg, 563193.3.peg.2247, 563193.3.1618_20.peg, 563193.3.1979_21.peg, 563193.3.2192_21.peg, 563193.3.2249_16_21.peg, 563193.3.3140_21.peg, 563193.3.326_21.peg